MapMan bin: Protein translocation > endoplasmic reticulum > co-translational insertion system > SRP (signal recognition particle) complex > component SRP54
Species: Glycine max
Database: MapMan bin assignment (PLAZA 5.0)
Identifier: 23.3.1.1.5
Parent bin: Protein translocation > endoplasmic reticulum > co-translational insertion system > SRP (signal recognition particle) complex

Genes assigned to this bin (4):
- LOC100815799 (signal recognition particle 54 kDa protein 2)
- LOC100789217 (signal recognition particle 54 kDa protein 2)
- LOC100811698 (signal recognition particle 54 kDa protein 2)
- LOC100792778 (signal recognition particle 54 kDa protein 2)
